S-adenosyl-L-methionine cycle II

Organism: Zea mays HP301
Source: MaizeGDB_E2P2_HP301 E2P2 pathway table (computationally predicted pathway/genome database)

Reactions in order:
1. ATP + L-methionine + H2O => S-adenosyl-L-methionine + phosphate + diphosphate (EC 2.5.1.6; S-ADENMETSYN-RXN)
   enzyme: methionine adenosyltransferase, encoded by Zm00027ab132160, Zm00027ab263730, Zm00027ab345160, Zm00027ab359840, Zm00027ab423970
   follows step 4
2. S-adenosyl-L-methionine + a demethylated methyl acceptor => S-adenosyl-L-homocysteine + a methylated methyl acceptor + H+ (EC 2.1.1; RXN-7605)
   no enzyme is linked to this step in the database
3. S-adenosyl-L-homocysteine + H2O => L-homocysteine + adenosine (EC 3.3.1.1; ADENOSYLHOMOCYSTEINASE-RXN)
   enzyme: adenosylhomocysteinase, encoded by Zm00027ab172360
4. 5-methyltetrahydropteroyl tri-L-glutamate + L-homocysteine => tetrahydropteroyl tri-L-glutamate + L-methionine (EC 2.1.1.14; HOMOCYSMET-RXN)
   enzyme: 5-methyltetrahydropteroyltriglutamate--homocysteine S-methyltransferase, encoded by Zm00027ab032910, Zm00027ab053220, Zm00027ab222310

Genes (9): Zm00027ab132160, Zm00027ab263730, Zm00027ab345160, Zm00027ab359840, Zm00027ab423970, Zm00027ab172360, Zm00027ab032910, Zm00027ab053220, Zm00027ab222310

Identifier: PWY-5041
Synonyms: activated methyl cycle; SAM cycle
Pathway class: S-adenosyl-L-methionine Biosynthesis
Evidence in the reference record: computational

Summary (from the reference record of this pathway):
About 20% of methionine is used as a building block of proteins, and the rest of the methionine pool is converted to S-adenosyl-L-methionine (SAM) which is a methyl donor used for many cellular transmethylation reactions. Utilization of the methyl group of SAM is coupled by recycling of the homocysteinyl moiety and regeneration of methionine via the S-adenosyl-L-methionine cycle II (SAM cycle), also known as the activated methyl cycle. Within the SAM cycle, upon donating the methyl group, SAM is converted to S-adenosyl-L-homocysteine (SAH). SAH is then hydrolyzed to homocysteine by SAH hydrolase. The SAH hydrolase reaction is reversible and the equilibrium favors the synthesis of SAH not the hydrolysis of SAH. Thus removal of the hydrolysis products, homocysteine and adenosine, is critical to continual the SAM cycle, which is achieved by metabolizing homocysteine to methione via methione synthase. SAM is then regenerated from methionine to finish the cycle. The pathway is believed to occur universally in many organisms and is located in the cytosol[PMID 15024005]. The SAM cycle was shown to operate in young tea leaves where caffeine biosynthesis also occurs. The methyl group donated by SAM and the adenosine released from SAH were both incorporated to caffeine [PMID 11418110]. The methyl group is used in the three N-methylation steps of caffeine biosynthesis, whereas adenosine is one of the sources of the purine ring of caffeine.
